Organism: Holdemanella biformis DSM 3989. Proteins placed by automatic annotation (unreviewed entries).

Other members. Genes: lspA (EUBIFOR_00230, B7C7T0)

Pathway: lipoprotein biosynthesis (signal peptide cleavage) (protein modification) in Holdemanella biformis DSM 3989.
